One subsystem of EMBL GEMs Sphingomonas astaxanthinifaciens DSM 22298, a genome-scale metabolic model of Sphingomonas astaxanthinifaciens DSM 22298: 4 reactions and 3 genes.
The model file names no subsystems; reactions are grouped by the subsystem or pathway that their identifiers have in BiGG, VMH, KEGG or MetaCyc, so a group may be only a fragment of its pathway.

1. Acetyl CoA C acyltransferase  decanoyl CoA, EC 2.3.1.16
   Acetyl-CoA + Decanoyl CoA <-> 3-Oxododecanoyl-CoA + Coenzyme A  (cytosol)
   Genes: WP_029940441.1

2. Acetyl CoA C acyltransferase  dodecanoyl CoA
   Acetyl-CoA + Dodecanoyl CoA n C120CoA <-> 3-Oxotetradecanoyl-CoA + Coenzyme A  (cytosol)
   Genes: WP_029940441.1

3. Acyl CoA dehydrogenase  decanoyl CoA, EC 1.1.1, 1.3.99.3
   Nicotinamide adenine dinucleotide + Decanoyl CoA <-> Trans-Dec-2-enoyl-CoA + H+ + Nicotinamide adenine dinucleotide - reduced  (cytosol)
   Genes: WP_029940732.1 or WP_029940865.1

4. Acyl CoA dehydrogenase  dodecanoyl CoA
   Nicotinamide adenine dinucleotide + Dodecanoyl CoA n C120CoA <-> H+ + Nicotinamide adenine dinucleotide - reduced + Trans Dodec 2 enoyl CoA  (cytosol)
   Genes: WP_029940732.1 or WP_029940865.1

Genes: WP_029940441.1, WP_029940732.1, WP_029940865.1

Subsystem: Lipids